D-alanine biosynthesis in Collinsella acetigenes

Class: Amino-acid biosynthesis. Proteins placed by automatic annotation (unreviewed entries).

Sub-pathway: D-alanine from L-alanine
Step 1 of 1: alanine racemase (EC 5.1.1.1). Genes: alr (HF320_05720, A0A7X9UCF4)
  L-alanine = D-alanine [RHEA:20249]
